Organism: Glycine max. Proteins placed by automatic annotation (unreviewed entries).

Member: trehalose-phosphatase (EC 3.1.3.12). Genes: C6T7B1, C6T805, LOC100788641 (I1JVG2), LOC100815979 (I1KA05), LOC100783008 (I1KFR9), LOC100788735 (I1KT40), LOC100775207 (I1L5Q2), LOC100794430 (I1LNL8), LOC100819495 (I1LNS7), GLYMA_17G138700 (I1MUY1), LOC100815357 (I1MYT2), LOC100819120 (K7KLZ2), LOC100809194 (K7KUR9), GLYMA_07G165100 (K7L253), GLYMA_07G169000 (K7L284), GLYMA_11G168300 (K7LQX9), LOC100785139 (K7M7K7), LOC100799466 (A0A0R0FKG3), LOC100803119 (A0A0R0JXE3), LOC100799726 (A0A0R0KG90), LOC100792915 (A0A0R4J4X4)
  alpha,alpha-trehalose 6-phosphate + H2O = alpha,alpha-trehalose + phosphate [RHEA:23420]

Pathway: trehalose biosynthesis (glycan biosynthesis) in Glycine max.
